Peptidoglycan biosynthesis in Idiomarina aquatica

Class: Cell wall biogenesis. Proteins placed by automatic annotation (unreviewed entries).

Member: D-alanine--D-alanine ligase (EC 6.3.2.4). Genes: ddl (DEU29_10828, A0A4R6P4D2)
  2 D-alanine + ATP = D-alanyl-D-alanine + ADP + phosphate + H(+) [RHEA:11224]
Member: UDP-N-acetylmuramate dehydrogenase (EC 1.3.1.98). Genes: murB (DEU29_107120, A0A4R6P815)
  UDP-N-acetyl-alpha-D-muramate + NADP(+) = UDP-N-acetyl-3-O-(1-carboxyvinyl)-alpha-D-glucosamine + NADPH + H(+) [RHEA:12248]
Member: glutamate racemase (EC 5.1.1.3). Genes: murI (DEU29_10345, A0A4R6PLN8)
  L-glutamate = D-glutamate [RHEA:12813]
Member: UDP-N-acetylmuramoyl-L-alanine--D-glutamate ligase (EC 6.3.2.9). Genes: murD (DEU29_10832, A0A4R6P4I2)
  UDP-N-acetyl-alpha-D-muramoyl-L-alanine + D-glutamate + ATP = UDP-N-acetyl-alpha-D-muramoyl-L-alanyl-D-glutamate + ADP + phosphate + H(+) [RHEA:16429]
Member: UDP-N-acetylglucosamine 1-carboxyvinyltransferase (EC 2.5.1.7). Genes: murA (DEU29_10857, A0A4V6PUK4)
  phosphoenolpyruvate + UDP-N-acetyl-alpha-D-glucosamine = UDP-N-acetyl-3-O-(1-carboxyvinyl)-alpha-D-glucosamine + phosphate [RHEA:18681]
Member: UDP-N-acetylmuramate--L-alanine ligase (EC 6.3.2.8). Genes: murC (DEU29_10829, A0A4R6P5L2)
  UDP-N-acetyl-alpha-D-muramate + L-alanine + ATP = UDP-N-acetyl-alpha-D-muramoyl-L-alanine + ADP + phosphate + H(+) [RHEA:23372]
Member: UDP-N-acetylmuramoyl-L-alanyl-D-glutamate--2,6-diaminopimelate ligase (EC 6.3.2.13). Genes: murE (DEU29_10835, A0A4R6P583)
  UDP-N-acetyl-alpha-D-muramoyl-L-alanyl-D-glutamate + meso-2,6-diaminopimelate + ATP = UDP-N-acetyl-alpha-D-muramoyl-L-alanyl-gamma-D-glutamyl-meso-2,6-diaminopimelate + ADP + phosphate + H(+) [RHEA:23676]
Member: peptidoglycan glycosyltransferase (EC 2.4.99.28). Genes: DEU29_11127 (A0A4R6P3E5), ftsW (DEU29_10831, A0A4R6P4X8), DEU29_10928 (A0A4R6P8Z7), mrdB (DEU29_104131, A0A4R6PKQ7)
  [GlcNAc-(1->4)-Mur2Ac(oyl-L-Ala-gamma-D-Glu-L-Lys-D-Ala-D-Ala)](n)-di-trans,octa-cis-undecaprenyl diphosphate + beta-D-GlcNAc-(1->4)-Mur2Ac(oyl-L-Ala-gamma-D-Glu-L-Lys-D-Ala-D-Ala)-di-trans,octa-cis-undecaprenyl diphosphate = [GlcNAc-(1->4)-Mur2Ac(oyl-L-Ala-gamma-D-Glu-L-Lys-D-Ala-D-Ala)](n+1)-di-trans,octa-cis-undecaprenyl diphosphate + di-trans,octa-cis-undecaprenyl diphosphate + H(+) [RHEA:23708]
Member: UDP-N-acetylmuramoyl-tripeptide--D-alanyl-D-alanine ligase (EC 6.3.2.10). Genes: murF (DEU29_10834, A0A4R6P6I3)
  D-alanyl-D-alanine + UDP-N-acetyl-alpha-D-muramoyl-L-alanyl-gamma-D-glutamyl-meso-2,6-diaminopimelate + ATP = UDP-N-acetyl-alpha-D-muramoyl-L-alanyl-gamma-D-glutamyl-meso-2,6-diaminopimeloyl-D-alanyl-D-alanine + ADP + phosphate + H(+) [RHEA:28374]
Member: phospho-N-acetylmuramoyl-pentapeptide-transferase (EC 2.7.8.13). Genes: mraY (DEU29_10833, A0A4R6P975)
  UDP-N-acetyl-alpha-D-muramoyl-L-alanyl-gamma-D-glutamyl-meso-2,6-diaminopimeloyl-D-alanyl-D-alanine + di-trans,octa-cis-undecaprenyl phosphate = di-trans,octa-cis-undecaprenyl diphospho-N-acetyl-alpha-D-muramoyl-L-alanyl-D-glutamyl-meso-2,6-diaminopimeloyl-D-alanyl-D-alanine + UMP [RHEA:28386]
Member: undecaprenyldiphospho-muramoylpentapeptide beta-N-acetylglucosaminyltransferase (EC 2.4.1.227). Genes: murG (DEU29_10830, A0A4R6P5W4)
  di-trans,octa-cis-undecaprenyl diphospho-N-acetyl-alpha-D-muramoyl-L-alanyl-D-glutamyl-meso-2,6-diaminopimeloyl-D-alanyl-D-alanine + UDP-N-acetyl-alpha-D-glucosamine = di-trans,octa-cis-undecaprenyl diphospho-[N-acetyl-alpha-D-glucosaminyl-(1->4)]-N-acetyl-alpha-D-muramoyl-L-alanyl-D-glutamyl-meso-2,6-diaminopimeloyl-D-alanyl-D-alanine + UDP + H(+) [RHEA:31227]
Other members. Genes: murJ (DEU29_11381, A0A4R6P2Z7), DEU29_104128 (A0A4R6PLG8), mrdA (DEU29_104132, A0A4R6PLX7), ftsI (DEU29_10836, A0A4V3CN60)
